One subsystem of EMBL GEMs Jeotgalicoccus marinus DSM 19772, a genome-scale metabolic model of Jeotgalicoccus marinus DSM 19772: 4 reactions and 5 genes.
The model file names no subsystems; reactions are grouped by the subsystem or pathway that their identifiers have in BiGG, VMH, KEGG or MetaCyc, so a group may be only a fragment of its pathway.

1. R R  butanediol dehydrogenase, EC 1.1.1.4
   Nicotinamide adenine dinucleotide + R R 2 3 Butanediol <-> H+ + Nicotinamide adenine dinucleotide - reduced + R Acetoin  (cytosol)
   Genes: WP_026866645.1

2. Butyrate kinase, EC 2.7.2.7
   ATP + Butyrate (n-C4:0) -> ADP + Butanoyl phosphate  (cytosol)
   Genes: WP_026866363.1

3. Phosphate butyryltransferase, EC 2.3.1.19
   Butanoyl-CoA + Phosphate <-> Coenzyme A + Butanoyl phosphate  (cytosol)
   Genes: WP_026866115.1 or WP_084145701.1

4. HCO3 equilibration reaction, EC 4.2.1.1
   CO2 + H2O <-> H+ + Bicarbonate  (cytosol)
   Genes: WP_026867218.1 (can also be spontaneous)

Subsystem: Butanoate metabolism